Organism: Solanum tuberosum
Source: MapMan bin assignment (PLAZA 5.0)

M14-class (1):
LOC102594627

M28-class (1):
LOC102606327

MapMan bin: Protein homeostasis > proteolysis > metallopeptidase activities > carboxypeptidase activities
Identifier: 19.4.5.7
Parent bin: Protein homeostasis > proteolysis > metallopeptidase activities
Child terms with annotated genes: Protein homeostasis > proteolysis > metallopeptidase activities > carboxypeptidase activities > M14-class carboxypeptidase (1); Protein homeostasis > proteolysis > metallopeptidase activities > carboxypeptidase activities > M28-class carboxypeptidase (1)
